EMBL GEMs Porphyromonas levii DSM 23370: Purine and Pyrimidine Biosynthesis
Organism: Porphyromonas levii DSM 23370
21 reactions and 22 genes.
The model file names no subsystems; reactions are grouped by the subsystem or pathway that their identifiers have in BiGG, VMH, KEGG or MetaCyc, so a group may be only a fragment of its pathway.

1. Adenylosuccinate synthase, EC 6.3.4.4
   L-Aspartate + GTP + IMP -> N6-(1,2-Dicarboxyethyl)-AMP + GDP + 2 H+ + Phosphate  (cytosol)
   Genes: WP_018357607.1

2. Adenylsuccinate lyase, EC 4.3.2.2
   N6-(1,2-Dicarboxyethyl)-AMP <-> AMP + Fumarate  (cytosol)
   Genes: purB [WP_026215588_1]

3. Adenylosuccinate lyase, EC 4.3.2.2
   (S)-2-[5-Amino-1-(5-phospho-D-ribosyl)imidazole-4-carboxamido]succinate <-> 5-Amino-1-(5-Phospho-D-ribosyl)imidazole-4-carboxamide + Fumarate  (cytosol)
   Genes: purB [WP_026215588_1]

4. Phosphoribosylaminoimidazolecarboxamide formyltransferase, EC 2.1.2.3
   10-Formyltetrahydrofolate + 5-Amino-1-(5-Phospho-D-ribosyl)imidazole-4-carboxamide <-> 5-Formamido-1-(5-phospho-D-ribosyl)imidazole-4-carboxamide + 5,6,7,8-Tetrahydrofolate  (cytosol)
   Genes: WP_018357385.1

5. IMP cyclohydrolase, EC 3.5.4.10
   H2O + IMP <-> 5-Formamido-1-(5-phospho-D-ribosyl)imidazole-4-carboxamide  (cytosol)
   Genes: WP_018357385.1

6. Phosphoribosylglycinamide formyltransferase, EC 2.1.2.2
   10-Formyltetrahydrofolate + N1-(5-Phospho-D-ribosyl)glycinamide <-> N2-Formyl-N1-(5-phospho-D-ribosyl)glycinamide + H+ + 5,6,7,8-Tetrahydrofolate  (cytosol)
   Genes: purN [WP_018358098_1]

7. Phosphoribosylformylglycinamidine synthase, EC 6.3.5.3
   ATP + N2-Formyl-N1-(5-phospho-D-ribosyl)glycinamide + L-Glutamine + H2O -> ADP + 2-(Formamido)-N1-(5-phospho-D-ribosyl)acetamidine + L-Glutamate + H+ + Phosphate  (cytosol)
   Genes: WP_018359273.1

8. Phosphoribosylaminoimidazole synthase, EC 6.3.3.1
   ATP + 2-(Formamido)-N1-(5-phospho-D-ribosyl)acetamidine -> ADP + 5-amino-1-(5-phospho-D-ribosyl)imidazole + 2 H+ + Phosphate  (cytosol)
   Genes: WP_026215642.1

9. Aspartate carbamoyltransferase, EC 2.1.3.2
   L-Aspartate + Carbamoyl phosphate -> N-Carbamoyl-L-aspartate + H+ + Phosphate  (cytosol)
   Genes: pyrB [WP_018357785_1] or carB [WP_018358373_1] or (pyrB [WP_018357785_1] and pyrI [WP_018357786_1])

10. Dihydroorotase, EC 3.5.2.3
   (S)-Dihydroorotate + H2O <-> N-Carbamoyl-L-aspartate + H+  (cytosol)
   Genes: carB [WP_018358373_1] or WP_018358780.1

11. CTP synthase (glutamine), EC 6.3.4.2
   ATP + L-Glutamine + H2O + UTP -> ADP + CTP + L-Glutamate + 2 H+ + Phosphate  (cytosol)
   Genes: WP_018359374.1

12. Dihydroorotic acid (menaquinone-8)
   (S)-Dihydroorotate + Menaquinone 8 -> Menaquinol 8 + Orotate  (cytosol)
   Genes: WP_018358605.1 and WP_018358606.1

13. Orotate phosphoribosyltransferase, EC 2.4.2.10
   Orotidine 5'-phosphate + Diphosphate <-> Orotate + 5-Phospho-alpha-D-ribose 1-diphosphate  (cytosol)
   Genes: WP_018358199.1

14. Glutamine phosphoribosyldiphosphate amidotransferase, EC 2.4.2.14
   L-Glutamine + H2O + 5-Phospho-alpha-D-ribose 1-diphosphate -> L-Glutamate + Diphosphate + 5-Phospho-beta-D-ribosylamine  (cytosol)
   Genes: IX315_RS07955 [WP_018358372_1]

15. Phosphoribosylglycinamide synthase, EC 6.3.4.13
   ATP + Glycine + 5-Phospho-beta-D-ribosylamine <-> ADP + N1-(5-Phospho-D-ribosyl)glycinamide + H+ + Phosphate  (cytosol)
   Genes: purD [WP_018357674_1]

16. IMP dehydrogenase, EC 1.1.1.205
   H2O + IMP + NAD+ -> H+ + NADH + Xanthosine 5'-phosphate  (cytosol)
   Genes: WP_018357687.1 or WP_018358001.1

17. GMP synthase, EC 6.3.5.2
   ATP + Ammonium + Xanthosine 5'-phosphate -> AMP + GMP + 2 H+ + Diphosphate  (cytosol)
   Genes: guaA [WP_018357501_1]

18. Guanylate kinase  GMPdATP, EC 2.7.4.8
   DATP + GMP <-> DADP + GDP  (cytosol)
   Genes: WP_018358951.1

19. GMP synthase, EC 6.3.5.2
   ATP + L-Glutamine + H2O + Xanthosine 5'-phosphate -> AMP + L-Glutamate + GMP + 2 H+ + Diphosphate  (cytosol)
   Genes: guaA [WP_018357501_1]

20. Orotidine-5'-phosphate decarboxylase, EC 4.1.1.23
   H+ + Orotidine 5'-phosphate -> CO2 + UMP  (cytosol)
   Genes: WP_018358634.1

21. Phosphoribosylaminoimidazolesuccinocarboxamide synthase, EC 6.3.2.6
   5-amino-1-(5-phospho-D-ribosyl)imidazole-4-carboxylate + L-Aspartate + ATP -> (S)-2-[5-Amino-1-(5-phospho-D-ribosyl)imidazole-4-carboxamido]succinate + ADP + H+ + Phosphate  (cytosol)
   Genes: IX315_RS09035 [WP_018358332_1]

Genes: purB, WP_018357607.1, WP_018357385.1, pyrB, carB, pyrI, WP_018359374.1, WP_018358605.1, WP_018358606.1, WP_018358780.1, purN, WP_018358951.1, IX315_RS07955, guaA, WP_018357687.1, WP_018358001.1, WP_018358634.1, WP_018358199.1, purD, WP_026215642.1, IX315_RS09035, WP_018359273.1